Clusters of the STRING functional association network
Organism: Diploscapter pachys
Each line gives the genes, then the name.

WR25_13730 (Tyrosine-protein kinase); WR25_10805 (Protein kinase domain-containing protein); WR25_05205 (Protein kinase domain-containing protein); WR25_06836 (Protein kinase C); WR25_14512 (Protein kinase domain-containing protein); WR25_01173 (PPM-type phosphatase domain-containing protein); WR25_06436 (Protein kinase C); WR25_24342 (Protein kinase domain-containing protein); WR25_19465 (Protein kinase domain-containing protein); WR25_01221 (Protein kinase domain-containing protein); WR25_00333 (Protein kinase domain-containing protein); WR25_17509 (Tyrosine-protein kinase); WR25_17967 (Protein kinase domain-containing protein); WR25_20156 (Mitogen-activated protein kinase); WR25_26505 (Protein kinase domain-containing protein); WR25_25612 (Protein kinase domain-containing protein); WR25_07189 (Non-specific protein-tyrosine kinase); WR25_05492 (Protein kinase domain-containing protein); WR25_26042 (Protein kinase domain-containing protein) -> Mixed, incl. Role of LAT2/NTAL/LAB on calcium mobilization, and Protein kinase C, delta/epsilon/eta/theta types
WR25_13730 (Tyrosine-protein kinase); WR25_10805 (Protein kinase domain-containing protein); WR25_06836 (Protein kinase C); WR25_14512 (Protein kinase domain-containing protein); WR25_06436 (Protein kinase C); WR25_24342 (Protein kinase domain-containing protein); WR25_19465 (Protein kinase domain-containing protein); WR25_01221 (Protein kinase domain-containing protein); WR25_00333 (Protein kinase domain-containing protein); WR25_17509 (Tyrosine-protein kinase); WR25_20156 (Mitogen-activated protein kinase); WR25_07189 (Non-specific protein-tyrosine kinase) -> Mixed, incl. Protein kinase C, delta/epsilon/eta/theta types, and Non-membrane spanning protein tyrosine kinase activity
WR25_06436 (Protein kinase C); WR25_19465 (Protein kinase domain-containing protein); WR25_01221 (Protein kinase domain-containing protein); WR25_00333 (Protein kinase domain-containing protein); WR25_07189 (Non-specific protein-tyrosine kinase) -> Mixed, incl. Frs2-mediated activation, and Protein kinase C, delta/epsilon/eta/theta types
WR25_20695 (Utp12 domain-containing protein); WR25_26889 (NUC153 domain-containing protein); WR25_18799 (Uncharacterized protein); WR25_17090 (Nop domain-containing protein); WR25_17398 (BP28CT domain-containing protein); WR25_01765 (Uncharacterized protein); WR25_19035 (Uncharacterized protein); WR25_16160 (Uncharacterized protein); WR25_04938 (Uncharacterized protein); WR25_00858 (Uncharacterized protein); WR25_17433 (PINc domain-containing protein); WR25_25044 (Uncharacterized protein); WR25_02260 (WD_REPEATS_REGION domain-containing protein); WR25_00080 (WD_REPEATS_REGION domain-containing protein); WR25_17023 (BP28CT domain-containing protein); WR25_19010 (Nop domain-containing protein); WR25_18908 (Uncharacterized protein); WR25_00608 (Uncharacterized protein); WR25_17615 (BING4CT domain-containing protein); WR25_07981 (Uncharacterized protein); WR25_03983 (U3 small nucleolar ribonucleoprotein protein MPP10); WR25_26490 (Nucleolar protein 6); WR25_27136 (BZIP domain-containing protein); WR25_05674 (KRR1 small subunit processome component); WR25_09310 (Uncharacterized protein); WR25_26711 (Uncharacterized protein); WR25_07763 (Uncharacterized protein); WR25_21674 (Uncharacterized protein); WR25_26277 (RNA cytidine acetyltransferase); WR25_07316 (Uncharacterized protein); WR25_11942 (U3 small nucleolar RNA-associated protein 11); WR25_14214 (WD_REPEATS_REGION domain-containing protein); WR25_07479 (Uncharacterized protein); WR25_27148 (WD_REPEATS_REGION domain-containing protein); WR25_23144 (Uncharacterized protein); WR25_06225 (WD_REPEATS_REGION domain-containing protein); WR25_22695 (DRIM domain-containing protein) -> Small-subunit processome, and Positive regulation of transcription by RNA polymerase I
WR25_26889 (NUC153 domain-containing protein); WR25_18799 (Uncharacterized protein); WR25_17398 (BP28CT domain-containing protein); WR25_01765 (Uncharacterized protein); WR25_19035 (Uncharacterized protein); WR25_04938 (Uncharacterized protein); WR25_17433 (PINc domain-containing protein); WR25_25044 (Uncharacterized protein); WR25_02260 (WD_REPEATS_REGION domain-containing protein); WR25_00080 (WD_REPEATS_REGION domain-containing protein); WR25_17023 (BP28CT domain-containing protein); WR25_18908 (Uncharacterized protein); WR25_17615 (BING4CT domain-containing protein); WR25_07981 (Uncharacterized protein); WR25_03983 (U3 small nucleolar ribonucleoprotein protein MPP10); WR25_26490 (Nucleolar protein 6); WR25_27136 (BZIP domain-containing protein); WR25_05674 (KRR1 small subunit processome component); WR25_09310 (Uncharacterized protein); WR25_07763 (Uncharacterized protein); WR25_21674 (Uncharacterized protein); WR25_26277 (RNA cytidine acetyltransferase); WR25_07316 (Uncharacterized protein); WR25_11942 (U3 small nucleolar RNA-associated protein 11); WR25_14214 (WD_REPEATS_REGION domain-containing protein); WR25_07479 (Uncharacterized protein); WR25_27148 (WD_REPEATS_REGION domain-containing protein); WR25_23144 (Uncharacterized protein); WR25_06225 (WD_REPEATS_REGION domain-containing protein); WR25_22695 (DRIM domain-containing protein) -> Small-subunit processome, and Positive regulation of transcription by RNA polymerase I
WR25_26889 (NUC153 domain-containing protein); WR25_18799 (Uncharacterized protein); WR25_01765 (Uncharacterized protein); WR25_25044 (Uncharacterized protein); WR25_02260 (WD_REPEATS_REGION domain-containing protein); WR25_00080 (WD_REPEATS_REGION domain-containing protein); WR25_17023 (BP28CT domain-containing protein); WR25_18908 (Uncharacterized protein); WR25_07981 (Uncharacterized protein); WR25_03983 (U3 small nucleolar ribonucleoprotein protein MPP10); WR25_26490 (Nucleolar protein 6); WR25_07763 (Uncharacterized protein); WR25_26277 (RNA cytidine acetyltransferase); WR25_07316 (Uncharacterized protein); WR25_14214 (WD_REPEATS_REGION domain-containing protein); WR25_07479 (Uncharacterized protein); WR25_23144 (Uncharacterized protein); WR25_06225 (WD_REPEATS_REGION domain-containing protein) -> 90S preribosome, and Positive regulation of transcription by RNA polymerase I
WR25_02260 (WD_REPEATS_REGION domain-containing protein); WR25_00080 (WD_REPEATS_REGION domain-containing protein); WR25_17023 (BP28CT domain-containing protein); WR25_18908 (Uncharacterized protein); WR25_07981 (Uncharacterized protein); WR25_26490 (Nucleolar protein 6); WR25_07316 (Uncharacterized protein); WR25_14214 (WD_REPEATS_REGION domain-containing protein); WR25_23144 (Uncharacterized protein); WR25_06225 (WD_REPEATS_REGION domain-containing protein) -> Pwp2p-containing subcomplex of 90S preribosome, and Positive regulation of transcription by RNA polymerase I
WR25_02260 (WD_REPEATS_REGION domain-containing protein); WR25_00080 (WD_REPEATS_REGION domain-containing protein); WR25_18908 (Uncharacterized protein); WR25_07981 (Uncharacterized protein); WR25_23144 (Uncharacterized protein) -> Pwp2p-containing subcomplex of 90S preribosome, and Utp13 specific WD40 associated domain
WR25_18799 (Uncharacterized protein); WR25_01765 (Uncharacterized protein); WR25_25044 (Uncharacterized protein); WR25_03983 (U3 small nucleolar ribonucleoprotein protein MPP10); WR25_07763 (Uncharacterized protein) -> Mixed, incl. Utp14 protein, and Mpp10 protein
WR25_17398 (BP28CT domain-containing protein); WR25_19035 (Uncharacterized protein); WR25_04938 (Uncharacterized protein); WR25_17433 (PINc domain-containing protein); WR25_17615 (BING4CT domain-containing protein); WR25_27136 (BZIP domain-containing protein); WR25_05674 (KRR1 small subunit processome component); WR25_21674 (Uncharacterized protein); WR25_11942 (U3 small nucleolar RNA-associated protein 11); WR25_27148 (WD_REPEATS_REGION domain-containing protein); WR25_22695 (DRIM domain-containing protein) -> Small-subunit processome
WR25_17615 (BING4CT domain-containing protein); WR25_27136 (BZIP domain-containing protein); WR25_05674 (KRR1 small subunit processome component); WR25_21674 (Uncharacterized protein); WR25_11942 (U3 small nucleolar RNA-associated protein 11); WR25_27148 (WD_REPEATS_REGION domain-containing protein) -> Mixed, incl. Utp11 protein, and Utp14 protein
WR25_20695 (Utp12 domain-containing protein); WR25_17090 (Nop domain-containing protein); WR25_16160 (Uncharacterized protein); WR25_00858 (Uncharacterized protein); WR25_19010 (Nop domain-containing protein); WR25_00608 (Uncharacterized protein); WR25_26711 (Uncharacterized protein) -> Mixed, incl. Box C/D RNP complex, and Transcription elongation regulator activity
WR25_15692 (Brix domain-containing protein); WR25_26893 (ZT_dimer domain-containing protein); WR25_17399 (Uncharacterized protein); WR25_09363 (WD_REPEATS_REGION domain-containing protein); WR25_12518 (Uncharacterized protein); WR25_12285 (WD_REPEATS_REGION domain-containing protein); WR25_00358 (Fcf2 domain-containing protein); WR25_25019 (S4 RNA-binding domain-containing protein); WR25_09496 (Nop domain-containing protein); WR25_20927 (WD_REPEATS_REGION domain-containing protein); WR25_18842 (Uncharacterized protein); WR25_16298 (CBF domain-containing protein); WR25_07943 (Uncharacterized protein); WR25_13271 (Ribonucloprotein); WR25_03989 (NUC153 domain-containing protein); WR25_12164 (KRR1 small subunit processome component); WR25_02816 (WD_REPEATS_REGION domain-containing protein); WR25_19940 (U3 small nucleolar RNA-associated protein 11); WR25_16799 (RNA cytidine acetyltransferase); WR25_17071 (DRIM domain-containing protein); WR25_06898 (Uncharacterized protein); WR25_20048 (Uncharacterized protein); WR25_16887 (Uncharacterized protein); WR25_03583 (Nop domain-containing protein); WR25_07317 (FIP-RBD domain-containing protein); WR25_03797 (Uncharacterized protein); WR25_20282 (Uncharacterized protein); WR25_10534 (WD_REPEATS_REGION domain-containing protein); WR25_21036 (Nucleolar protein 6); WR25_17245 (PINc domain-containing protein); WR25_10881 (WD_REPEATS_REGION domain-containing protein) -> Small-subunit processome
WR25_17399 (Uncharacterized protein); WR25_09363 (WD_REPEATS_REGION domain-containing protein); WR25_12518 (Uncharacterized protein); WR25_12285 (WD_REPEATS_REGION domain-containing protein); WR25_25019 (S4 RNA-binding domain-containing protein); WR25_09496 (Nop domain-containing protein); WR25_20927 (WD_REPEATS_REGION domain-containing protein); WR25_18842 (Uncharacterized protein); WR25_16298 (CBF domain-containing protein); WR25_07943 (Uncharacterized protein); WR25_13271 (Ribonucloprotein); WR25_12164 (KRR1 small subunit processome component); WR25_02816 (WD_REPEATS_REGION domain-containing protein); WR25_19940 (U3 small nucleolar RNA-associated protein 11); WR25_17071 (DRIM domain-containing protein); WR25_06898 (Uncharacterized protein); WR25_20048 (Uncharacterized protein); WR25_03583 (Nop domain-containing protein); WR25_07317 (FIP-RBD domain-containing protein); WR25_03797 (Uncharacterized protein); WR25_20282 (Uncharacterized protein); WR25_10534 (WD_REPEATS_REGION domain-containing protein); WR25_21036 (Nucleolar protein 6); WR25_17245 (PINc domain-containing protein); WR25_10881 (WD_REPEATS_REGION domain-containing protein) -> Small-subunit processome
WR25_17399 (Uncharacterized protein); WR25_09363 (WD_REPEATS_REGION domain-containing protein); WR25_12518 (Uncharacterized protein); WR25_12285 (WD_REPEATS_REGION domain-containing protein); WR25_09496 (Nop domain-containing protein); WR25_20927 (WD_REPEATS_REGION domain-containing protein); WR25_18842 (Uncharacterized protein); WR25_16298 (CBF domain-containing protein); WR25_07943 (Uncharacterized protein); WR25_13271 (Ribonucloprotein); WR25_02816 (WD_REPEATS_REGION domain-containing protein); WR25_17071 (DRIM domain-containing protein); WR25_06898 (Uncharacterized protein); WR25_20048 (Uncharacterized protein); WR25_03583 (Nop domain-containing protein); WR25_07317 (FIP-RBD domain-containing protein); WR25_03797 (Uncharacterized protein); WR25_10534 (WD_REPEATS_REGION domain-containing protein); WR25_21036 (Nucleolar protein 6) -> Small-subunit processome
WR25_17399 (Uncharacterized protein); WR25_09363 (WD_REPEATS_REGION domain-containing protein); WR25_12518 (Uncharacterized protein); WR25_12285 (WD_REPEATS_REGION domain-containing protein); WR25_20927 (WD_REPEATS_REGION domain-containing protein); WR25_18842 (Uncharacterized protein); WR25_07943 (Uncharacterized protein); WR25_02816 (WD_REPEATS_REGION domain-containing protein); WR25_17071 (DRIM domain-containing protein); WR25_03797 (Uncharacterized protein); WR25_10534 (WD_REPEATS_REGION domain-containing protein); WR25_21036 (Nucleolar protein 6) -> Mixed, incl. Pwp2p-containing subcomplex of 90S preribosome, and Positive regulation of transcription by RNA polymerase I
WR25_09363 (WD_REPEATS_REGION domain-containing protein); WR25_20927 (WD_REPEATS_REGION domain-containing protein); WR25_18842 (Uncharacterized protein); WR25_07943 (Uncharacterized protein); WR25_02816 (WD_REPEATS_REGION domain-containing protein); WR25_10534 (WD_REPEATS_REGION domain-containing protein); WR25_21036 (Nucleolar protein 6) -> Pwp2p-containing subcomplex of 90S preribosome, and NOL6/Upt22
WR25_10805 (Protein kinase domain-containing protein); WR25_14512 (Protein kinase domain-containing protein); WR25_24342 (Protein kinase domain-containing protein); WR25_17509 (Tyrosine-protein kinase); WR25_20156 (Mitogen-activated protein kinase) -> Mixed, incl. Role of LAT2/NTAL/LAB on calcium mobilization, and Fes/Fps/Fer, SH2 domain
WR25_09496 (Nop domain-containing protein); WR25_16298 (CBF domain-containing protein); WR25_13271 (Ribonucloprotein); WR25_06898 (Uncharacterized protein); WR25_20048 (Uncharacterized protein); WR25_03583 (Nop domain-containing protein); WR25_07317 (FIP-RBD domain-containing protein) -> Box C/D RNP complex, and Rab-binding domain FIP-RBD
WR25_25019 (S4 RNA-binding domain-containing protein); WR25_12164 (KRR1 small subunit processome component); WR25_19940 (U3 small nucleolar RNA-associated protein 11); WR25_20282 (Uncharacterized protein); WR25_17245 (PINc domain-containing protein) -> Mixed, incl. Utp11 protein, and Krr1, KH1 domain
WR25_20351 (GRIP domain-containing protein); WR25_23935 (Uncharacterized protein); WR25_00665 (rRNA adenine N(6)-methyltransferase); WR25_20335 (Uncharacterized protein); WR25_19286 (Uncharacterized protein); WR25_00081 (Uncharacterized protein); WR25_00603 (RNA-binding protein NOB1); WR25_18113 (Bms1-type G domain-containing protein); WR25_25488 (Bms1-type G domain-containing protein); WR25_11621 (40S ribosomal protein S30); WR25_04607 (Uncharacterized protein); WR25_16932 (Uncharacterized protein); WR25_11740 (Ribosomal_S7 domain-containing protein); WR25_11813 (Ribosomal_S13_N domain-containing protein); WR25_06885 (40S ribosomal protein S3a); WR25_09308 (RIO domain-containing protein); WR25_16888 (RIO domain-containing protein); WR25_15100 (Uncharacterized protein) -> Preribosome, small subunit precursor, and Ribosomal small subunit assembly
WR25_23935 (Uncharacterized protein); WR25_20335 (Uncharacterized protein); WR25_19286 (Uncharacterized protein); WR25_00081 (Uncharacterized protein); WR25_00603 (RNA-binding protein NOB1); WR25_18113 (Bms1-type G domain-containing protein); WR25_11621 (40S ribosomal protein S30); WR25_04607 (Uncharacterized protein); WR25_11740 (Ribosomal_S7 domain-containing protein); WR25_11813 (Ribosomal_S13_N domain-containing protein); WR25_06885 (40S ribosomal protein S3a); WR25_09308 (RIO domain-containing protein); WR25_15100 (Uncharacterized protein) -> Preribosome, small subunit precursor, and Ribosomal small subunit assembly
WR25_23935 (Uncharacterized protein); WR25_19286 (Uncharacterized protein); WR25_18113 (Bms1-type G domain-containing protein); WR25_11621 (40S ribosomal protein S30); WR25_11813 (Ribosomal_S13_N domain-containing protein); WR25_15100 (Uncharacterized protein) -> Mixed, incl. Ribosomal protein S30, and Low temperature viability protein
WR25_20335 (Uncharacterized protein); WR25_00603 (RNA-binding protein NOB1); WR25_04607 (Uncharacterized protein); WR25_11740 (Ribosomal_S7 domain-containing protein); WR25_06885 (40S ribosomal protein S3a) -> Ribosomal small subunit assembly, and Preribosome, small subunit precursor
WR25_20351 (GRIP domain-containing protein); WR25_00665 (rRNA adenine N(6)-methyltransferase); WR25_25488 (Bms1-type G domain-containing protein); WR25_16932 (Uncharacterized protein); WR25_16888 (RIO domain-containing protein) -> Mixed, incl. Rio2, N-terminal, and Ribosomal RNA adenine dimethylase
WR25_07544 (Uncharacterized protein); WR25_10412 (Uncharacterized protein); WR25_15229 (Uncharacterized protein); WR25_08307 (Uncharacterized protein); WR25_23654 (Uncharacterized protein); WR25_09471 (Helicase C-terminal domain-containing protein) -> Mixed, incl. ABT1/Esf2, and U3 small nucleolar RNA-associated protein 25
WR25_14919 (NUC173 domain-containing protein); WR25_09635 (Ribosomal RNA-processing protein 8); WR25_02309 (PUA domain-containing protein); WR25_11780 (Uncharacterized protein); WR25_09895 (Uncharacterized protein); WR25_23134 (Uncharacterized protein); WR25_11316 (Bms1-type G domain-containing protein); WR25_11166 (Spb1_C domain-containing protein); WR25_08567 (SAM_MT_RSMB_NOP domain-containing protein); WR25_08566 (SAM_MT_RSMB_NOP domain-containing protein); WR25_26967 (SURF6 domain-containing protein); WR25_26308 (RRM domain-containing protein); WR25_00847 (WD_REPEATS_REGION domain-containing protein); WR25_01641 (Uncharacterized protein); WR25_00819 (Uncharacterized protein); WR25_17425 (DUF4217 domain-containing protein); WR25_13824 (WD_REPEATS_REGION domain-containing protein); WR25_18369 (Uncharacterized protein); WR25_10219 (Helicase C-terminal domain-containing protein); WR25_26719 (PUM-HD domain-containing protein); WR25_24804 (Uncharacterized protein); WR25_24805 (CBF domain-containing protein); WR25_00008 (RRM domain-containing protein); WR25_19018 (Brix domain-containing protein); WR25_14301 (Ribosome assembly factor mrt4); WR25_11815 (Protein MAK16 homolog); WR25_26391 (60S ribosome subunit biogenesis protein NIP7 homolog); WR25_17652 (Uncharacterized protein); WR25_19802 (Uncharacterized protein); WR25_08716 (Pescadillo homolog); WR25_20897 (CP-type G domain-containing protein); WR25_04879 (Brix domain-containing protein); WR25_20094 (Ribosomal_L28e domain-containing protein); WR25_20093 (Uncharacterized protein); WR25_20645 (PUM-HD domain-containing protein); WR25_24872 (Uncharacterized protein); WR25_03081 (SAM_MT_RSMB_NOP domain-containing protein); WR25_16348 (Uncharacterized protein); WR25_12345 (Uncharacterized protein); WR25_22845 (RNA helicase); WR25_03590 (Brix domain-containing protein); WR25_09831 (RNA helicase); WR25_09090 (RRM domain-containing protein); WR25_17757 (Uncharacterized protein); WR25_09109 (Brix domain-containing protein); WR25_07481 (Brix domain-containing protein); WR25_14960 (Ribosome biogenesis regulatory protein); WR25_20507 (CBF domain-containing protein); WR25_06174 (Brix domain-containing protein); WR25_14603 (Uncharacterized protein); WR25_13261 (SURF6 domain-containing protein); WR25_10960 (Uncharacterized protein); WR25_19870 (Uncharacterized protein) -> Preribosome, large subunit precursor, and Maturation of LSU-rRNA
WR25_09635 (Ribosomal RNA-processing protein 8); WR25_02309 (PUA domain-containing protein); WR25_09895 (Uncharacterized protein); WR25_23134 (Uncharacterized protein); WR25_11166 (Spb1_C domain-containing protein); WR25_08567 (SAM_MT_RSMB_NOP domain-containing protein); WR25_08566 (SAM_MT_RSMB_NOP domain-containing protein); WR25_26967 (SURF6 domain-containing protein); WR25_26308 (RRM domain-containing protein); WR25_00847 (WD_REPEATS_REGION domain-containing protein); WR25_01641 (Uncharacterized protein); WR25_00819 (Uncharacterized protein); WR25_17425 (DUF4217 domain-containing protein); WR25_13824 (WD_REPEATS_REGION domain-containing protein); WR25_18369 (Uncharacterized protein); WR25_00008 (RRM domain-containing protein); WR25_19018 (Brix domain-containing protein); WR25_14301 (Ribosome assembly factor mrt4); WR25_11815 (Protein MAK16 homolog); WR25_26391 (60S ribosome subunit biogenesis protein NIP7 homolog); WR25_19802 (Uncharacterized protein); WR25_08716 (Pescadillo homolog); WR25_20897 (CP-type G domain-containing protein); WR25_04879 (Brix domain-containing protein); WR25_20094 (Ribosomal_L28e domain-containing protein); WR25_20093 (Uncharacterized protein); WR25_20645 (PUM-HD domain-containing protein); WR25_24872 (Uncharacterized protein); WR25_03081 (SAM_MT_RSMB_NOP domain-containing protein); WR25_16348 (Uncharacterized protein); WR25_22845 (RNA helicase); WR25_09831 (RNA helicase); WR25_17757 (Uncharacterized protein); WR25_09109 (Brix domain-containing protein); WR25_07481 (Brix domain-containing protein); WR25_14960 (Ribosome biogenesis regulatory protein); WR25_20507 (CBF domain-containing protein); WR25_06174 (Brix domain-containing protein); WR25_14603 (Uncharacterized protein); WR25_10960 (Uncharacterized protein); WR25_19870 (Uncharacterized protein) -> Preribosome, large subunit precursor, and Maturation of LSU-rRNA
WR25_02309 (PUA domain-containing protein); WR25_09895 (Uncharacterized protein); WR25_23134 (Uncharacterized protein); WR25_11166 (Spb1_C domain-containing protein); WR25_08567 (SAM_MT_RSMB_NOP domain-containing protein); WR25_08566 (SAM_MT_RSMB_NOP domain-containing protein); WR25_26308 (RRM domain-containing protein); WR25_00847 (WD_REPEATS_REGION domain-containing protein); WR25_01641 (Uncharacterized protein); WR25_00819 (Uncharacterized protein); WR25_13824 (WD_REPEATS_REGION domain-containing protein); WR25_18369 (Uncharacterized protein); WR25_00008 (RRM domain-containing protein); WR25_14301 (Ribosome assembly factor mrt4); WR25_11815 (Protein MAK16 homolog); WR25_26391 (60S ribosome subunit biogenesis protein NIP7 homolog); WR25_08716 (Pescadillo homolog); WR25_20897 (CP-type G domain-containing protein); WR25_04879 (Brix domain-containing protein); WR25_20094 (Ribosomal_L28e domain-containing protein); WR25_20093 (Uncharacterized protein); WR25_24872 (Uncharacterized protein); WR25_03081 (SAM_MT_RSMB_NOP domain-containing protein); WR25_22845 (RNA helicase); WR25_09831 (RNA helicase); WR25_09109 (Brix domain-containing protein); WR25_07481 (Brix domain-containing protein); WR25_14960 (Ribosome biogenesis regulatory protein); WR25_06174 (Brix domain-containing protein); WR25_14603 (Uncharacterized protein); WR25_10960 (Uncharacterized protein); WR25_19870 (Uncharacterized protein) -> Preribosome, large subunit precursor, and rRNA (cytosine-C5-)-methyltransferase activity
WR25_09895 (Uncharacterized protein); WR25_23134 (Uncharacterized protein); WR25_11166 (Spb1_C domain-containing protein); WR25_08567 (SAM_MT_RSMB_NOP domain-containing protein); WR25_08566 (SAM_MT_RSMB_NOP domain-containing protein); WR25_26308 (RRM domain-containing protein); WR25_00847 (WD_REPEATS_REGION domain-containing protein); WR25_01641 (Uncharacterized protein); WR25_00819 (Uncharacterized protein); WR25_13824 (WD_REPEATS_REGION domain-containing protein); WR25_18369 (Uncharacterized protein); WR25_00008 (RRM domain-containing protein); WR25_14301 (Ribosome assembly factor mrt4); WR25_11815 (Protein MAK16 homolog); WR25_26391 (60S ribosome subunit biogenesis protein NIP7 homolog); WR25_08716 (Pescadillo homolog); WR25_20897 (CP-type G domain-containing protein); WR25_04879 (Brix domain-containing protein); WR25_20093 (Uncharacterized protein); WR25_24872 (Uncharacterized protein); WR25_03081 (SAM_MT_RSMB_NOP domain-containing protein); WR25_22845 (RNA helicase); WR25_09109 (Brix domain-containing protein); WR25_07481 (Brix domain-containing protein); WR25_14603 (Uncharacterized protein); WR25_10960 (Uncharacterized protein); WR25_19870 (Uncharacterized protein) -> Preribosome, large subunit precursor, and rRNA (cytosine-C5-)-methyltransferase activity
WR25_09895 (Uncharacterized protein); WR25_11166 (Spb1_C domain-containing protein); WR25_08567 (SAM_MT_RSMB_NOP domain-containing protein); WR25_08566 (SAM_MT_RSMB_NOP domain-containing protein); WR25_26308 (RRM domain-containing protein); WR25_00847 (WD_REPEATS_REGION domain-containing protein); WR25_01641 (Uncharacterized protein); WR25_18369 (Uncharacterized protein); WR25_14301 (Ribosome assembly factor mrt4); WR25_26391 (60S ribosome subunit biogenesis protein NIP7 homolog); WR25_08716 (Pescadillo homolog); WR25_20897 (CP-type G domain-containing protein); WR25_20093 (Uncharacterized protein); WR25_09109 (Brix domain-containing protein); WR25_10960 (Uncharacterized protein) -> Preribosome, large subunit precursor, and rRNA (cytosine-C5-)-methyltransferase activity
